Glutamate metabolism in Porphyrobacter donghaensis DSM 16220
Subsystem of EMBL GEMs Porphyrobacter donghaensis DSM 16220, a genome-scale metabolic model of Porphyrobacter donghaensis DSM 16220. It holds 5 reactions and 6 genes.
The model file names no subsystems; reactions are grouped by the subsystem or pathway that their identifiers have in BiGG, VMH, KEGG or MetaCyc, so a group may be only a fragment of its pathway.

reaction | equation | compartment | EC | gene rule | PMID
Glutamine synthetase | ATP + L-Glutamate + Ammonium => ADP + L-Glutamine + H+ + Phosphate | cytosol | 6.3.1.2 | WP_086607924.1 | -
Glutaminase | L-Glutamine + H2O => L-Glutamate + Ammonium | cytosol | 6.3.5.5 | WP_086607998.1 | -
Glutamate dehydrogenase  NAD | L-Glutamate + H2O + NAD+ => 2-Oxoglutarate + H+ + NADH + Ammonium | cytosol | 1.4.1.4 | WP_086606836.1 or WP_086607864.1 | -
Glutamate dehydrogenase (NADP) | L-Glutamate + H2O + NADP+ <=> 2-Oxoglutarate + H+ + NADPH + Ammonium | cytosol | 1.4.1.4 | WP_086607864.1 | -
Glutamate synthase (NADPH) | 2-Oxoglutarate + L-Glutamine + H+ + NADPH => 2 L-Glutamate + NADP+ | cytosol | 1.4.1.13 | WP_086607749.1 and WP_086607750.1 | -

Genes: WP_086607924.1, WP_086606836.1, WP_086607864.1, WP_086607998.1, WP_086607749.1, WP_086607750.1